L-leucine biosynthesis in Streptomyces gilvosporeus

Class: Amino-acid biosynthesis. Proteins placed by automatic annotation (unreviewed entries).

Sub-pathway: L-leucine from 3-methyl-2-oxobutanoate
Step 1 of 4: 2-isopropylmalate synthase (EC 2.3.3.13). Genes: leuA (B1H19_14625, A0A1V0TQN4), leuA (B1H19_36935, A0A1V0U427)
  3-methyl-2-oxobutanoate + acetyl-CoA + H2O = (2S)-2-isopropylmalate + CoA + H(+) [RHEA:21524]
Step 2 of 4: 3-isopropylmalate dehydratase (EC 4.2.1.33). Genes: leuC (B1H19_28435, A0A1V0TXI6), leuD (B1H19_28440, A0A1V0TXS4)
  (2R,3S)-3-isopropylmalate = (2S)-2-isopropylmalate [RHEA:32287]
Step 3 of 4: 3-isopropylmalate dehydrogenase (EC 1.1.1.85). Genes: leuB (B1H19_28265, A0A1V0TXP5)
  (2R,3S)-3-isopropylmalate + NAD(+) = 4-methyl-2-oxopentanoate + CO2 + NADH [RHEA:32271]
Step 4 of 4: branched-chain-amino-acid transaminase (EC 2.6.1.42). Genes: B1H19_28270 (A0A1V0TXD7)
  L-valine + 2-oxoglutarate = 3-methyl-2-oxobutanoate + L-glutamate [RHEA:24813]
  L-leucine + 2-oxoglutarate = 4-methyl-2-oxopentanoate + L-glutamate [RHEA:18321]
  L-isoleucine + 2-oxoglutarate = (S)-3-methyl-2-oxopentanoate + L-glutamate [RHEA:24801]
